Organism: Mus musculus (translated from human by orthology)

Regulation collected from pathway and interaction resources:
Foxp3 (Forkhead box protein P3) regulates transcription of [this gene product] [HTRIdb; PMID 20554955]

Target: Plekhh3
Identifier: Q8VCE9
Protein name: Pleckstrin homology domain-containing family H member 3